Nucleotide Salvage Pathway in Pelagirhabdus alkalitolerans S5
Subsystem of EMBL GEMs Pelagirhabdus alkalitolerans S5, a genome-scale metabolic model of Pelagirhabdus alkalitolerans S5. It holds 89 reactions and 44 genes.
The model file names no subsystems; reactions are grouped by the subsystem or pathway that their identifiers have in BiGG, VMH, KEGG or MetaCyc, so a group may be only a fragment of its pathway.

- 2',3'-Cyclic UMP + H2O → 3'-UMP + H+ in the periplasm. 2',3'-cyclic-nucleotide phosphodiesterase (UMP) (periplasm) (EC 3.1.4.16), encoded by WP_090792258.1.
- 3'-UMP + H2O → Phosphate + Uridine in the periplasm. 3'-nucleotidase (UMP) (periplasm) (EC 3.1.3.6), encoded by WP_090792258.1.
- 2',3'-Cyclic CMP + H2O → 3'-cmp + H+ in the periplasm. 2',3'-cyclic-nucleotide phosphodiesterase (CMP) (periplasm) (EC 3.1.4.16), encoded by WP_090792258.1.
- 3'-cmp + H2O → Cytidine + Phosphate in the periplasm. 3'-nucleotidase (CMP) (periplasm) (EC 3.1.3.6), encoded by WP_090792258.1.
- 2',3'-Cyclic AMP + H2O → 3'-AMP + H+ in the periplasm. 2',3'-cyclic-nucleotide phosphodiesterase (AMP) (periplasm) (EC 3.1.4.16), encoded by WP_090792258.1.
- 3'-AMP + H2O → Adenosine + Phosphate in the periplasm. 3'-nucleotidase (AMP) (periplasm) (EC 3.1.3.6), encoded by WP_090792258.1.
- 2',3'-Cyclic GMP + H2O → 3'-GMP + H+ in the periplasm. 2',3'-cyclic-nucleotide phosphodiesterase (GMP) (periplasm) (EC 3.1.4.16), encoded by WP_090792258.1.
- 3'-GMP + H2O → Guanosine + Phosphate in the periplasm. 3'-nucleotidase (GMP) (periplasm) (EC 3.1.3.6), encoded by WP_090792258.1.
- AMP + ATP ⇌ 2 ADP in the cytosol. Adenylate kinase (EC 2.7.4.3), encoded by WP_090796772.1.
- AMP + GTP ⇌ ADP + GDP in the cytosol. Adentylate kinase (GTP) (EC 2.7.4.4), no gene assigned.
- ATP → CAMP + Diphosphate in the cytosol. Adenylate cyclase (EC 4.6.1.1), no gene assigned.
- CAMP + H2O → AMP + H+ in the cytosol. 3',5'-cyclic-nucleotide phosphodiesterase (EC 3.1.4.53), encoded by WP_090791613.1 or WP_090796240.1.
- ATP + H+ + H2O → ITP + Ammonium in the cytosol. ATP amine hydrolysis (spontaneous) (EC 3.5.4.18), spontaneous (no gene).
- H2O + ITP → H+ + IDP + Phosphate in the cytosol. Nucleoside-triphosphatase (ITP) (EC 3.6.1.5), encoded by WP_090792873.1.
- H2O + ITP → H+ + IMP + Diphosphate in the cytosol. Nucleoside triphosphate pyrophosphorylase (itp) (EC 3.6.1.8), encoded by WP_090794095.1 or WP_090796956.1.
- ATP + CMP ⇌ ADP + CDP in the cytosol. Cytidylate kinase (CMP) (EC 2.7.4.25), encoded by WP_090793634.1.
- CDP + Reduced thioredoxin → DCDP + H2O + Oxidized thioredoxin in the cytosol. Ribonucleoside-diphosphate reductase (CDP) (EC 1.17.4.1), encoded by WP_090793233.1 or WP_090793846.1 or (WP_090794867.1 and WP_090794869.1).
- ATP + DCMP ⇌ ADP + DCDP in the cytosol. Cytidylate kinase (dCMP) (EC 2.7.4.25), encoded by WP_090793634.1.
- 2 GTP → 2 Diphosphate + Cyclic diguanosine monophosphate in the cytosol. Diguanylate cyclase, encoded by WP_090791613.1 or WP_090792319.1 or WP_090793240.1 or WP_090793908.1 or WP_090794921.1 or WP_090795913.1 or WP_090796001.1 or WP_090796199.1 or WP_090796436.1 or WP_090797054.1.
- 5,6-dihydrouracil + NAD+ ⇌ H+ + NADH + Uracil in the cytosol. Dihydrouracil dehydrogenase (NAD) (EC 1.3.1.1), no gene assigned.
- Deoxyuridine + Phosphate ⇌ 2-Deoxy-D-ribose 1-phosphate + Uracil in the cytosol. Deoxyuridine phosphorylase (EC 2.4.2.4), encoded by WP_090795604.1.
- Deoxyadenosine + Phosphate ⇌ 2-Deoxy-D-ribose 1-phosphate + Adenine in the cytosol. Purine-nucleoside phosphorylase (Deoxyadenosine) (EC 2.4.2.1), encoded by WP_090795596.1 or WP_090796643.1.
- Deoxyguanosine + Phosphate ⇌ 2-Deoxy-D-ribose 1-phosphate + Guanine in the cytosol. Purine-nucleoside phosphorylase (Deoxyguanosine) (EC 2.4.2.4), encoded by WP_090795596.1 or WP_090796643.1.
- Deoxyinosine + Phosphate ⇌ 2-Deoxy-D-ribose 1-phosphate + Hypoxanthine in the cytosol. Purine-nucleoside phosphorylase (Deoxyinosine) (EC 2.4.2.4), encoded by WP_090795596.1 or WP_090796643.1.
- Phosphate + Thymidine ⇌ 2-Deoxy-D-ribose 1-phosphate + Thymine in the cytosol. Thymidine phosphorylase (EC 2.4.2.4), encoded by WP_090795604.1.
- Hypoxanthine + 5-Phospho-alpha-D-ribose 1-diphosphate → IMP + Diphosphate in the cytosol. Hypoxanthine phosphoribosyltransferase (Hypoxanthine) (EC 2.4.2.8), encoded by WP_090796917.1.
- Inosine + Phosphate ⇌ Hypoxanthine + Alpha-D-Ribose 1-phosphate in the cytosol. Purine-nucleoside phosphorylase (Inosine) (EC 2.4.2.15), encoded by WP_090795596.1 or WP_090796643.1.
- Adenosine + Phosphate ⇌ Adenine + Alpha-D-Ribose 1-phosphate in the cytosol. Purine-nucleoside phosphorylase (Adenosine) (EC 2.4.2.1), encoded by WP_090795596.1 or WP_090796643.1.
- Adenine + H+ + H2O → Hypoxanthine + Ammonium in the cytosol. Adenine deaminase (EC 3.5.4.2), encoded by WP_090795044.1.
- Adenine + 5-Phospho-alpha-D-ribose 1-diphosphate → AMP + Diphosphate in the cytosol. Adenine phosphoribosyltransferase (EC 2.4.2.8), encoded by WP_090794309.1.
- Guanosine + Phosphate ⇌ Guanine + Alpha-D-Ribose 1-phosphate in the cytosol. Purine-nucleoside phosphorylase (Guanosine) (EC 2.4.2.15), encoded by WP_090795596.1 or WP_090796643.1.
- Guanine + 5-Phospho-alpha-D-ribose 1-diphosphate → GMP + Diphosphate in the cytosol. Guanine phosphoribosyltransferase (EC 2.4.2.8), encoded by WP_090794309.1 or WP_090796917.1.
- ATP + GMP ⇌ ADP + GDP in the cytosol. Guanylate kinase (GMP:ATP) (EC 2.7.4.8), encoded by WP_090792852.1.
- GMP + H2O → Guanosine + Phosphate in the cytosol. 5'-nucleotidase (GMP) (EC 3.1.3.5), encoded by WP_090792258.1.
- Phosphate + Xanthosine ⇌ Alpha-D-Ribose 1-phosphate + Xanthine in the cytosol. Purine-nucleoside phosphorylase (Xanthosine) (EC 2.4.2.1), encoded by WP_090795596.1 or WP_090796643.1.
- Phosphate + Uridine ⇌ Alpha-D-Ribose 1-phosphate + Uracil in the cytosol. Pyrimidine-nucleoside phosphorylase (uracil) (EC 2.4.2.3), encoded by WP_090795604.1.
- 5-Phospho-alpha-D-ribose 1-diphosphate + Uracil → Diphosphate + UMP in the cytosol. Uracil phosphoribosyltransferase (EC 2.4.2.9), encoded by WP_090791697.1 or WP_090792818.1 or WP_090797101.1.
- H2O + UMP → Phosphate + Uridine in the cytosol. 5'-nucleotidase (UMP) (EC 3.1.3.5), encoded by WP_090792258.1 or WP_090796407.1.
- ATP + Uridine → ADP + H+ + UMP in the cytosol. Uridine kinase  ATPUridine (EC 2.7.1.48), encoded by WP_090794382.1.
- ATP + UMP ⇌ ADP + UDP in the cytosol. UMP kinase (EC 2.7.4.4), encoded by WP_090793061.1 or WP_090793634.1.
- GTP + Uridine → GDP + H+ + UMP in the cytosol. Uridine kinase (GTP:Uridine) (EC 2.7.1.48), encoded by WP_090794382.1.
- 5-Phospho-alpha-D-ribose 1-diphosphate + Xanthine → Diphosphate + Xanthosine 5'-phosphate in the cytosol. Xanthine phosphoribosyltransferase (EC 2.4.2.8), encoded by WP_090796974.1.
- H2O + Xanthosine 5'-phosphate → Phosphate + Xanthosine in the cytosol. 5'-nucleotidase (XMP) (EC 3.1.3.5), encoded by WP_090792258.1.
- GTP + H+ + H2O → Ammonium + XTP in the cytosol. GTP amine hydrolysis (spontaneous), spontaneous (no gene).
- H2O + XTP → H+ + Diphosphate + Xanthosine 5'-phosphate in the cytosol. Nucleoside triphosphate pyrophosphorylase (xtp) (EC 3.6.1.66), encoded by WP_090794095.1.
- H2O + 5-Phosphoguanylyl(3->5)guanosine → 2 GMP + H+ in the cytosol. Linear diguanylate phosphodiesterase, no gene assigned.
- ATP + UDP ⇌ ADP + UTP in the cytosol. Nucleoside-diphosphate kinase (ATP:UDP) (EC 2.7.4.6), no gene assigned.
- H2O + UTP → H+ + Diphosphate + UMP in the cytosol. Nucleoside triphosphate pyrophosphorylase (utp) (EC 3.6.1.8), encoded by WP_090796956.1.
- Reduced thioredoxin + UTP → DUTP + H2O + Oxidized thioredoxin in the cytosol. Ribonucleoside triphosphate reductase  UTP (EC 1.17.4.2), encoded by WP_090791621.1.
- ATP + DUDP ⇌ ADP + DUTP in the cytosol. Nucleoside-diphosphate kinase (ATP:dUDP) (EC 2.7.4.6), no gene assigned.
- ATP + H+ + Nicotinate D-ribonucleotide ⇌ Deamino-NAD+ + Diphosphate in the cytosol. Nicotinate-nucleotide adenylyltransferase (EC 2.7.7.18), encoded by WP_090794411.1.
- CMP + H2O → Cytidine + Phosphate in the cytosol. 5'-nucleotidase (CMP) (EC 3.1.3.91), encoded by WP_090792258.1.
- Cytidine + H+ + H2O → Ammonium + Uridine in the cytosol. Cytidine deaminase (EC 3.5.4.5), encoded by WP_090795593.1.
- ATP + Cytidine → ADP + CMP + H+ in the cytosol. ATP:cytidine 5'-phosphotransferase (EC 2.7.1.48), encoded by WP_090794382.1.
- Cytidine + GTP → CMP + GDP + H+ in the cytosol. Cytidine kinase (GTP) (EC 2.7.1.48), encoded by WP_090794382.1.
- AMP + H2O → Adenosine + Phosphate in the cytosol. 5'-nucleotidase (AMP) (EC 3.1.3.5), encoded by WP_090792258.1.
- Adenosine + ATP → ADP + AMP + H+ in the cytosol. Adenosine kinase (EC 2.7.1.74), encoded by WP_090797397.1.
- GTP + H2O → GDP + H+ + Phosphate in the cytosol. Nucleoside-triphosphatase (GTP) (EC 3.6.5.6), encoded by WP_090792873.1.
- CTP + H2O → CDP + H+ + Phosphate in the cytosol. Nucleoside-triphosphatase (CTP) (EC 3.6.1.5), encoded by WP_090792873.1.
- GTP + H2O → GMP + H+ + Diphosphate in the cytosol. Nucleoside triphosphate pyrophosphorylase (gtp) (EC 3.6.1.8), encoded by WP_090796667.1 or WP_090796956.1.
- CTP + H2O → CMP + H+ + Diphosphate in the cytosol. Nucleoside triphosphate pyrophosphorylase (ctp) (EC 3.6.1.8), encoded by WP_090796956.1.
- ATP + H2O → AMP + H+ + Diphosphate in the cytosol. Nucleoside triphosphate pyrophosphorylase (atp) (EC 3.6.1.8), encoded by WP_090796956.1.
- ADP + Reduced thioredoxin → DADP + H2O + Oxidized thioredoxin in the cytosol. Ribonucleoside-diphosphate reductase (ADP) (EC 1.17.4.1), encoded by WP_090793233.1 or WP_090793846.1 or (WP_090794867.1 and WP_090794869.1).
- ATP + DAMP ⇌ ADP + DADP in the cytosol. Deoxyadenylate kinase (EC 2.7.4.3), encoded by WP_090793566.1 or WP_090796772.1.
- GDP + Reduced thioredoxin → DGDP + H2O + Oxidized thioredoxin in the cytosol. Ribonucleoside-diphosphate reductase (GDP) (EC 1.17.4.1), encoded by WP_090793233.1 or WP_090793846.1 or (WP_090794867.1 and WP_090794869.1).
- ATP + DGMP ⇌ ADP + DGDP in the cytosol. Deoxyguanylate kinase (dGMP:ATP) (EC 2.7.4.8), encoded by WP_090792852.1.
- Reduced thioredoxin + UDP → DUDP + H2O + Oxidized thioredoxin in the cytosol. Ribonucleoside-diphosphate reductase (UDP) (EC 1.17.4.1), encoded by WP_090793233.1 or WP_090793846.1 or (WP_090794867.1 and WP_090794869.1).
- ATP + DUMP ⇌ ADP + DUDP in the cytosol. Uridylate kinase (dUMP) (EC 2.7.4.9), encoded by WP_090793061.1 or WP_090793634.1 or WP_090797008.1.
- ATP + Reduced thioredoxin → DATP + H2O + Oxidized thioredoxin in the cytosol. Ribonucleoside triphosphate reductase  ATP (EC 1.17.4.2), encoded by WP_090791621.1.
- DATP + H+ + H2O → DITP + Ammonium in the cytosol. DATP amine hydrolysis (spontaneous), spontaneous (no gene).
- DITP + H2O → DIMP + H+ + Diphosphate in the cytosol. Nucleoside triphosphate pyrophosphorylase (ditp) (EC 3.6.1.66), encoded by WP_090794095.1 or WP_090796956.1.
- DIMP + H2O → Deoxyinosine + Phosphate in the cytosol. 5'-nucleotidase (dIMP), no gene assigned.
- DATP + H2O → DAMP + H+ + Diphosphate in the cytosol. Nucleoside triphosphate pyrophosphorylase (datp) (EC 3.6.1.19), encoded by WP_090796956.1.
- DAMP + H2O → Deoxyadenosine + Phosphate in the cytosol. 5'-nucleotidase (dAMP) (EC 3.1.3.89), encoded by WP_090792258.1.
- GTP + Reduced thioredoxin → DGTP + H2O + Oxidized thioredoxin in the cytosol. Ribonucleoside triphosphate reductase  GTP (EC 1.17.4.2), encoded by WP_090791621.1.
- DGTP + H2O → DGMP + H+ + Diphosphate in the cytosol. Nucleoside triphosphate pyrophosphorylase (dgtp) (EC 3.6.1.19), encoded by WP_090796667.1 or WP_090796956.1.
- DGMP + H2O → Deoxyguanosine + Phosphate in the cytosol. 5'-nucleotidase (dGMP) (EC 3.1.3.89), encoded by WP_090792258.1.
- CTP + Reduced thioredoxin → DCTP + H2O + Oxidized thioredoxin in the cytosol. Ribonucleoside triphosphate reductase  CTP (EC 1.17.4.2), encoded by WP_090791621.1.
- DCTP + H2O → DCMP + H+ + Diphosphate in the cytosol. Nucleoside triphosphate pyrophosphorylase (dctp) (EC 3.6.1.65), encoded by WP_090796956.1.
- DCMP + H2O → Deoxycytidine + Phosphate in the cytosol. 5'-nucleotidase (dCMP) (EC 3.1.3.89), encoded by WP_090792258.1.
- Deoxycytidine + H+ + H2O → Deoxyuridine + Ammonium in the cytosol. Deoxycytidine deaminase (EC 3.5.4.5), encoded by WP_090795593.1.
- ATP + Deoxyuridine → ADP + DUMP + H+ in the cytosol. Deoxyuridine kinase (ATP:Deoxyuridine) (EC 2.7.1.21), encoded by WP_090791723.1.
- DUMP + H2O → Deoxyuridine + Phosphate in the cytosol. 5'-nucleotidase (dUMP) (EC 3.1.3.89), encoded by WP_090792258.1 or WP_090796407.1.
- DUMP + 5,10-Methylenetetrahydrofolate → 7,8-Dihydrofolate + DTMP in the cytosol. Thymidylate synthase (EC 2.1.1.45), encoded by WP_090793509.1.
- ATP + DTMP ⇌ ADP + DTDP in the cytosol. DTMP kinase (EC 2.7.4.9), encoded by WP_090797008.1.
- ATP + DTDP ⇌ ADP + DTTP in the cytosol. Nucleoside-diphosphate kinase (ATP:dTDP) (EC 2.7.4.6), no gene assigned.
- DTTP + H2O → DTMP + H+ + Diphosphate in the cytosol. Nucleoside triphosphate pyrophosphorylase (dttp) (EC 3.6.1.19), encoded by WP_090796956.1.
- DTMP + H2O → Phosphate + Thymidine in the cytosol. 5'-nucleotidase (dTMP) (EC 3.1.3.89), encoded by WP_090792258.1 or WP_090796407.1.
- ATP + Thymidine → ADP + DTMP + H+ in the cytosol. Thymidine kinase (ATP:thymidine) (EC 2.7.1.21), encoded by WP_090791723.1.

Genes: WP_090792258.1, WP_090795044.1, WP_090796772.1, WP_090797397.1, WP_090794309.1, WP_090795593.1, WP_090794382.1, WP_090793634.1, WP_090793566.1, WP_090792852.1, WP_090791613.1, WP_090792319.1, WP_090793240.1, WP_090793908.1, WP_090794921.1, WP_090795913.1, WP_090796001.1, WP_090796199.1, WP_090796436.1, WP_090797054.1, WP_090797008.1, WP_090791723.1, WP_090795604.1, WP_090796917.1, WP_090794411.1, WP_090796407.1, WP_090792873.1, WP_090796667.1, WP_090796956.1, WP_090794095.1, WP_090796240.1, WP_090795596.1, WP_090796643.1, WP_090793233.1, WP_090793846.1, WP_090794867.1, WP_090794869.1, WP_090791621.1, WP_090793509.1, WP_090793061.1, WP_090791697.1, WP_090792818.1, WP_090797101.1, WP_090796974.1